IMP biosynthesis via de novo pathway in Nitrosococcus watsonii C-113

Class: Purine metabolism. Proteins placed by automatic annotation (unreviewed entries).

Sub-pathway: IMP from 5-formamido-1-(5-phospho-D-ribosyl)imidazole-4-carboxamide
Step 1 of 1: IMP cyclohydrolase (EC 3.5.4.10); phosphoribosylaminoimidazolecarboxamide formyltransferase (EC 2.1.2.3). Genes: purH (Nwat_1984, D8K7E2)
  IMP + H2O = 5-formamido-1-(5-phospho-D-ribosyl)imidazole-4-carboxamide [RHEA:18445]
  (6R)-10-formyltetrahydrofolate + 5-amino-1-(5-phospho-beta-D-ribosyl)imidazole-4-carboxamide = 5-formamido-1-(5-phospho-D-ribosyl)imidazole-4-carboxamide + (6S)-5,6,7,8-tetrahydrofolate [RHEA:22192]

Sub-pathway: N(1)-(5-phospho-D-ribosyl)glycinamide from 5-phospho-alpha-D-ribose 1-diphosphate
Step 1 of 2: amidophosphoribosyltransferase (EC 2.4.2.14). Genes: purF (Nwat_1466, D8K648)
  5-phospho-beta-D-ribosylamine + L-glutamate + diphosphate = 5-phospho-alpha-D-ribose 1-diphosphate + L-glutamine + H2O [RHEA:14905]
Step 2 of 2: phosphoribosylamine--glycine ligase (EC 6.3.4.13). Genes: purD (Nwat_0261, D8K921)
  5-phospho-beta-D-ribosylamine + glycine + ATP = N(1)-(5-phospho-beta-D-ribosyl)glycinamide + ADP + phosphate + H(+) [RHEA:17453]

Sub-pathway: N(2)-formyl-N(1)-(5-phospho-D-ribosyl)glycinamide from N(1)-(5-phospho-D-ribosyl)glycinamide (10-formyl THF route)
Step 1 of 1: phosphoribosylglycinamide formyltransferase 1 (EC 2.1.2.2). Genes: purN (Nwat_1841, D8K715)
  N(1)-(5-phospho-beta-D-ribosyl)glycinamide + (6R)-10-formyltetrahydrofolate = N(2)-formyl-N(1)-(5-phospho-beta-D-ribosyl)glycinamide + (6S)-5,6,7,8-tetrahydrofolate + H(+) [RHEA:15053]

Sub-pathway: 5-amino-1-(5-phospho-D-ribosyl)imidazole from N(2)-formyl-N(1)-(5-phospho-D-ribosyl)glycinamide
Step 1 of 2: phosphoribosylformylglycinamidine synthase (EC 6.3.5.3). Genes: purL (Nwat_1708, D8K6Q1)
  N(2)-formyl-N(1)-(5-phospho-beta-D-ribosyl)glycinamide + L-glutamine + ATP + H2O = 2-formamido-N(1)-(5-O-phospho-beta-D-ribosyl)acetamidine + L-glutamate + ADP + phosphate + H(+) [RHEA:17129]
Step 2 of 2: phosphoribosylformylglycinamidine cyclo-ligase (EC 6.3.3.1). Genes: purM (Nwat_1840, D8K714)
  2-formamido-N(1)-(5-O-phospho-beta-D-ribosyl)acetamidine + ATP = 5-amino-1-(5-phospho-beta-D-ribosyl)imidazole + ADP + phosphate + H(+) [RHEA:23032]

Sub-pathway: 5-amino-1-(5-phospho-D-ribosyl)imidazole-4-carboxylate from 5-amino-1-(5-phospho-D-ribosyl)imidazole (N5-CAIR route)
Step 2 of 2: 5-(carboxyamino)imidazole ribonucleotide mutase (EC 5.4.99.18). Genes: purE (Nwat_3066, D8KCB4)
  5-carboxyamino-1-(5-phospho-D-ribosyl)imidazole + H(+) = 5-amino-1-(5-phospho-D-ribosyl)imidazole-4-carboxylate [RHEA:13193]

Sub-pathway: 5-amino-1-(5-phospho-D-ribosyl)imidazole-4-carboxamide from 5-amino-1-(5-phospho-D-ribosyl)imidazole-4-carboxylate
Step 1 of 2: phosphoribosylaminoimidazolesuccinocarboxamide synthase (EC 6.3.2.6). Genes: purC (Nwat_0612, D8KB34)
  5-amino-1-(5-phospho-D-ribosyl)imidazole-4-carboxylate + L-aspartate + ATP = (2S)-2-[5-amino-1-(5-phospho-beta-D-ribosyl)imidazole-4-carboxamido]succinate + ADP + phosphate + 2 H(+) [RHEA:22628]
Step 2 of 2: adenylosuccinate lyase (EC 4.3.2.2). Genes: Nwat_0983 (D8K4U9)
  (2S)-2-[5-amino-1-(5-phospho-beta-D-ribosyl)imidazole-4-carboxamido]succinate = 5-amino-1-(5-phospho-beta-D-ribosyl)imidazole-4-carboxamide + fumarate [RHEA:23920]
  N(6)-(1,2-dicarboxyethyl)-AMP = fumarate + AMP [RHEA:16853]

Sub-pathway: formate from 10-formyl-5,6,7,8-tetrahydrofolate
Step 1 of 1: formyltetrahydrofolate deformylase (EC 3.5.1.10). Genes: purU (Nwat_1317, D8K5R5)
  (6R)-10-formyltetrahydrofolate + H2O = (6S)-5,6,7,8-tetrahydrofolate + formate + H(+) [RHEA:19833]
